Organism: Microvirgula aerodenitrificans. Proteins placed by automatic annotation (unreviewed entries).

Sub-pathway: agmatine from L-arginine
Step 1 of 1: arginine decarboxylase (EC 4.1.1.19). Genes: speA (DAI18_13705, A0A2S0PC71)
  L-arginine + H(+) = agmatine + CO2 [RHEA:17641]

Pathway: agmatine biosynthesis (amine and polyamine biosynthesis) in Microvirgula aerodenitrificans.
